# Oxidative phosphorylation - Ferribacterium limneticum
KEGG pathway fle00190
Organism: Ferribacterium limneticum (Prokaryotes > Bacteria > Betaproteobacteria > Ferribacterium)
Projected from a reference pathway through KEGG orthologs, so not all of it need apply to this organism.
Class: Metabolism > Energy metabolism

[Reactions]
- Succinate + Quinone => Fumarate + Hydroquinone. Quinone + Succinate <=> Hydroquinone + Fumarate (R02164, EC 1.3.5.1). Catalysed by succinate dehydrogenase flavoprotein subunit: sdhA (KI610_15040); succinate dehydrogenase iron-sulfur subunit: KI610_15035; succinate dehydrogenase cytochrome b subunit: sdhC (KI610_15050); succinate dehydrogenase membrane anchor subunit: sdhD (KI610_15045).
- Ubiquinone + NADH + H+ => Ubiquinol + NAD+. Ubiquinone + NADH + H+ + 4 H+ <=> Ubiquinol + NAD+ + 4 H+ (R11945, EC 7.1.1.2). Catalysed by NADH-quinone oxidoreductase subunit A: ndhC (KI610_04975); NADH-quinone oxidoreductase subunit B: KI610_04980; NADH-quinone oxidoreductase subunit C: KI610_04985; NADH-quinone oxidoreductase subunit D: KI610_04990; NADH-quinone oxidoreductase subunit E: nuoE (KI610_04995); NADH-quinone oxidoreductase subunit F: nuoF (KI610_05000); NADH-quinone oxidoreductase subunit G: nuoG (KI610_05005); NADH-quinone oxidoreductase subunit H: nuoH (KI610_05010); NADH-quinone oxidoreductase subunit I: nuoI (KI610_05015); NADH-quinone oxidoreductase subunit J: KI610_05020; NADH-quinone oxidoreductase subunit K: nuoK (KI610_05025); NADH-quinone oxidoreductase subunit L: nuoL (KI610_05030); NADH-quinone oxidoreductase subunit M: KI610_05035, KI610_16865, KI610_16870, KI610_16885; NADH-quinone oxidoreductase subunit N: nuoN (KI610_05040).

[Other genes on the map]
- petA (KI610_04230): ubiquinol-cytochrome c reductase iron-sulfur subunit [K00411; EC 7.1.1.8]
- petA (KI610_09925): ubiquinol-cytochrome c reductase iron-sulfur subunit [K00411; EC 7.1.1.8]
- KI610_04235: cytochrome bc complex cytochrome b subunit [K00412]
- KI610_04240: cytochrome c1 [K00413]
- KI610_11100: heme o synthase [K02257; EC 2.5.1.141]
- KI610_02170: cytochrome c oxidase subunit 3 family protein [K02276; EC 7.1.1.9]
- KI610_11120: cytochrome c oxidase subunit 3 [K02276; EC 7.1.1.9]
- ctaD (KI610_11135): cytochrome c oxidase subunit I [K02274; EC 7.1.1.9]
- coxB (KI610_11140): cytochrome c oxidase subunit II [K02275; EC 7.1.1.9]
- KI610_11125: cytochrome c oxidase assembly protein [K02258]
- KI610_11095: COX15/CtaA family protein [K02259; EC 1.17.99.9]
- ccoN (KI610_03760): cytochrome-c oxidase, cbb3-type subunit I [K00404; EC 7.1.1.9]
- ccoO (KI610_03765): cytochrome-c oxidase, cbb3-type subunit II [K00405]
- KI610_03770: cbb3-type cytochrome c oxidase subunit 3 [K00407]
- ccoP (KI610_03775): cytochrome-c oxidase, cbb3-type subunit III [K00406]
- KI610_01645: c-type cytochrome [K08738]
- KI610_05225: c-type cytochrome [K08738]
- KI610_05255: cache domain-containing protein [K08738]
- KI610_05260: c-type cytochrome [K08738]
- KI610_06300: c-type cytochrome [K08738]
- KI610_18810: class I cytochrome c [K08738]
- KI610_14610: c-type cytochrome [K08738]
- atpA (KI610_19420): F0F1 ATP synthase subunit alpha [K02111; EC 7.1.2.2, 7.2.2.1]
- atpD (KI610_19430): F0F1 ATP synthase subunit beta [K02112; EC 7.1.2.2, 7.2.2.1]
- atpG (KI610_19425): F0F1 ATP synthase subunit gamma [K02115]
- KI610_19415: F0F1 ATP synthase subunit delta [K02113]
- KI610_19435: F0F1 ATP synthase subunit epsilon [K02114]
- atpB (KI610_19400): F0F1 ATP synthase subunit A [K02108]
- KI610_19410: F0F1 ATP synthase subunit B [K02109]
- atpE (KI610_19405): F0F1 ATP synthase subunit C [K02110]
- ppa (KI610_15840): inorganic diphosphatase [K01507; EC 3.6.1.1]
- ppk1 (KI610_14775): polyphosphate kinase 1 [K00937; EC 2.7.4.1]
- ppk2 (KI610_02110): polyphosphate kinase 2 [K22468; EC 2.7.4.34]

[Modules complete in this genome]
- Cytochrome c oxidase, cbb3-type (M00156)
- NADH:quinone oxidoreductase, prokaryotes (M00144)
- Succinate dehydrogenase, prokaryotes (M00149)
- Cytochrome bc1 complex respiratory unit (M00151)
- Cytochrome c oxidase, prokaryotes (M00155)
- F-type ATPase, prokaryotes and chloroplasts (M00157)
